Organism: Mus musculus (translated from human by orthology)
Evidence: text mining, prediction, high-throughput screens or automatic expansion of pathway diagrams; not curated as such by hand

Text-mined or predicted regulation:
1. Ccnb1 (G2/mitotic-specific cyclin-B1) acts on [this gene product] [Sparser; PMID 29930204]
2. Prkcd (Protein kinase C delta type) acts on [this gene product] [REACH; PMID 32939232]
3. E2f4 (Transcription factor E2F4) regulates transcription of [this gene product] [HTRIdb, PAZAR, DoRothEA confidence D; PMID 17531812]
4. Hmga1 (High mobility group protein HMG-I/HMG-Y) induces transcription of [this gene product] [ExTRI; PMID 23201162]
5. Transcription factors without a cited paper, each regulates transcription of [this gene product]: Atf1, Kmt2a, Nfkb1, Nr4a1, Relb, Satb1, Sox10 [ReMap, DoRothEA confidence D]; Cebpa, Ctcf, E2f1, Egr1, Fos, Foxa1, Gata2, Gata3, Hnf4a, Prdm14, Sox2, Spi1, Stat1, Tfap2c [PAZAR, DoRothEA confidence D]; Mitf, Tal1 [ARACNe-GTEx, PAZAR, DoRothEA confidence D]; Rbpj [ARACNe-GTEx, ReMap, DoRothEA confidence C]; Tcf4 [ENCODE-proximal]

Target: Fmnl2
Identifier: F8VPR2